Organism: Escherichia coli DH1
Category: Metabolite Pathway / Metabolic
Propagated by homology from SMP0001898

## Description
Cobinamide is incorporated from the extracellular space through a transport system into the cytosol. Once inside the cytosol, cobinamide interacts with ATP through a cobinamide adenosyl transferase resulting in the release of a triphosphate and an adenosylcobinamide. The latter compound is then phosphorylated through an ATP-dependent cobinamide kinase resulting in the release of ADP, a hydrogen ion and adenosyl-cobinamide phosphate. This last compound then interacts with GTP and a hydrogen ion through a cobinamide-P guanylyltransferase resulting in the release of a pyrophosphate and an adenosylcobinamide-GDP. A dimethylbenzimidazole interacts with a nicotinate D-ribonucleotide through a nicotinate-nucleotide dimethylbenzumidazole phosphoribosyltransferase resulting in the release of a nicotinate, a hydrogen ion and an alpha-ribazole 5' phosphate. The adenosylcobinamide-GDP and the alpha-ribazole 5' phosphate interact together through a cobalamin 5' phosphate synthase resulting in the release of a hydrogen ion, a GMP and Adenosylcobalamin 5'-phosphate. The latter compound then interacts with a water molecule through an adenosylcbalamin 5' phosphate phosphatase resulting in the release of a phosphate and a coenzyme B12. Likewise a cobalamin molecule can interact with ATP through a cobalamin adenosyltransferase resulting in the release of a triphosphate and a coenzyme B12

## Proteins
Vitamin B12 import system permease protein BtuC; Vitamin B12 import ATP-binding protein BtuD; Vitamin B12 transporter BtuB; Protein tonB; Biopolymer transport protein exbB; Biopolymer transport protein exbD; Bifunctional adenosylcobalamin biosynthesis protein cobU; Nicotinate-nucleotide--dimethylbenzimidazole phosphoribosyltransferase; Cobalamin synthase; Alpha-ribazole phosphatase; Cob(I)yrinic acid a,c-diamide adenosyltransferase; Vitamin B12-binding protein

## Genes in the diagram
btuC, btuD, btuB, tonB, exbB, exbD, cobU, cobT, cobS, cobC, btuR, btuF

## Compounds and other labels in the diagram
Adenosine diphosphate; Adenosine triphosphate; adenosylcobalamin 5'-phosphate; Adenosyl cobinamide; Adenosylcobinamide-GDP; Adenosyl cobinamide phosphate; Cobalamin; Cobinamide; coenzyme B12; Cyanocobalamin; Dimethylbenzimidazole; Guanosine triphosphate; Hydrogen Ion; N1-(5-Phospho-a-D-ribosyl)-5,6-dimethylbenzimidazole; nicotinate β-D-ribonucleotide; Nicotinic acid; Phosphate; Pyrophosphate; Triphosphate; Water

## References
PMID 7592411, PMID 9097040, PMID 9278503, PMID 8905232, PMID 16738553, PMID 2644187, PMID 9097039, PMID 3528129, PMID 18245285

Pathway: Adenosylcobalamin Salvage from Cobinamide (SMP0465605)